Pathway: Renin secretion - Mustela nigripes (black-footed ferret)
KEGG pathway mnp04924
Organism: Mustela nigripes (black-footed ferret) (Eukaryotes > Animals > Mammals > Carnivora)
Derived from the reference map by orthology, which does not show that the pathway is active here.
Class: Organismal Systems > Endocrine system

## Interactions and regulation (reference wiring, genes placed by orthology)
Key: -> activation, -| inhibition, => induced expression, =| repressed expression, --- binding, -+- dissociation, ..> indirect effect, -/- lost interaction, ... state change.
L-Adrenaline -> ADRB1/ADRB2/ADRB3
ADRB1/ADRB2/ADRB3 -> 132022063 [GNAS]/132022064 [GNAS]/132022829 [GNAS]
132022063 [GNAS]/132022064 [GNAS]/132022829 [GNAS] -> ADCY5/ADCY6
ADCY5/ADCY6 -> 3',5'-Cyclic AMP
3',5'-Cyclic AMP -> PRKACB/PRKACA
PRKACB/PRKACA -> CREB1; KCNMA1
CREB1 => REN
L-Noradrenaline -> ADRB1/ADRB2/ADRB3
Prostaglandin E2 -> PTGER2/PTGER4
PTGER2/PTGER4 -> 132022063 [GNAS]/132022064 [GNAS]/132022829 [GNAS]
Adenosine -> ADORA1
ADORA1 -> GNAI3/GNAI2/GNAI1
GNAI3/GNAI2/GNAI1 -| ADCY5/ADCY6
ADCYAP1 -> ADCYAP1R1
ADCYAP1R1 -> 132022063 [GNAS]/132022064 [GNAS]/132022829 [GNAS]
AQP1 -> PTGER2/PTGER4 (indirect effect)
Calcium cation -| ADCY5/ADCY6
EDN1/EDN2/EDN3 -> EDNRA
EDNRA -> GNAQ
EDNRA -| KCNJ2
GNAQ -> PLCB2 group (PLCB2, PLCB3, PLCB4, PLCB1)
PLCB2 group -> D-myo-Inositol 1,4,5-trisphosphate
D-myo-Inositol 1,4,5-trisphosphate -> ITPR1/ITPR2/ITPR3
AGTR1 -> Angiotensin II
AGTR1 -> GNAQ
Calcium cation -> PDE1A/PDE1C/PDE1B; CALML4 group (CALML4, CALM1, CALML6, CALM3, CALM2, 132015160 [CALM], 132020019 [CALM], 132020856 [CALM])
CALML4 group -> PPP3CC group (PPP3CC, PPP3CA, PPP3CB, PPP3R2)
Nitric oxide -> GUCY1A1 group (GUCY1A1, GUCY1A2, GUCY1B1, 132002640 [GUCY1B])
GUCY1A1 group -> 3',5'-Cyclic GMP
3',5'-Cyclic GMP -| PDE3A/PDE3B
NPPA -> NPR1
NPR1 -> 3',5'-Cyclic GMP

## Genes
132003318: angiotensin-converting enzyme-like protein Ace3 [K01283; EC 3.4.15.1]
ACE (132004477): angiotensin-converting enzyme isoform X1 [K01283; EC 3.4.15.1]
CTSB (131999414): cathepsin B [K01363; EC 3.4.22.1]
REN (132026166): renin [K01380; EC 3.4.23.15]
CALML4 (131999557): calmodulin-like protein 4 [K02183]
CALM1 (132000098): calmodulin-1 [K02183]
CALML6 (132002170): calmodulin-like protein 6 [K02183]
CALM3 (132005201): calmodulin-3 [K02183]
132015160: calmodulin-1-like [K02183]
132020019: calmodulin-like protein 3 [K02183]
132020856: calmodulin-like [K02183]
CALM2 (132021617): calmodulin-2 [K02183]
ADRB1 (132015398): beta-1 adrenergic receptor [K04141]
ADRB2 (132028308): beta-2 adrenergic receptor [K04142]
ADRB3 (132006460): beta-3 adrenergic receptor [K04143]
AGTR1 (132012148): type-1 angiotensin II receptor [K04166]
EDNRA (132000052): endothelin-1 receptor [K04197]
PTGER2 (131999946): prostaglandin E2 receptor EP2 subtype [K04259]
PTGER4 (132028268): prostaglandin E2 receptor EP4 subtype isoform X1 [K04261]
ADORA1 (132025624): adenosine receptor A1 [K04265]
PRKACB (132001064): cAMP-dependent protein kinase catalytic subunit beta isoform X1 [K04345; EC 2.7.11.11]
PRKACA (132011072): cAMP-dependent protein kinase catalytic subunit alpha [K04345; EC 2.7.11.11]
PPP3CC (131999012): serine/threonine-protein phosphatase 2B catalytic subunit gamma isoform isoform X1 [K04348; EC 3.1.3.16]
PPP3CA (132001718): protein phosphatase 3 catalytic subunit alpha isoform X1 [K04348; EC 3.1.3.16]
PPP3CB (132016503): serine/threonine-protein phosphatase 2B catalytic subunit beta isoform isoform X1 [K04348; EC 3.1.3.16]
ADCYAP1R1 (132015817): pituitary adenylate cyclase-activating polypeptide type I receptor isoform X1 [K04587]
GNAI3 (132001262): guanine nucleotide-binding protein G(i) subunit alpha-3 [K04630]
GNAI2 (132011347): guanine nucleotide-binding protein G(i) subunit alpha-2 [K04630]
GNAI1 (132015994): guanine nucleotide-binding protein G(i) subunit alpha-1 [K04630]
132022063: LOW QUALITY PROTEIN: guanine nucleotide-binding protein G(s) subunit alpha isoforms XLas-like [K04632]
132022064: guanine nucleotide-binding protein G(s) subunit alpha isoform X1 [K04632]
132022829: neuroendocrine secretory protein 55 [K04632]
GNAQ (132024788): guanine nucleotide-binding protein G(q) subunit alpha [K04634]
CACNA1C (132019988): voltage-dependent L-type calcium channel subunit alpha-1C isoform X1 [K04850]
CACNA1D (132011423): voltage-dependent L-type calcium channel subunit alpha-1D isoform X1 [K04851]
CACNA1F (132007466): voltage-dependent L-type calcium channel subunit alpha-1F isoform X1 [K04853]
CACNA1S (132026153): voltage-dependent L-type calcium channel subunit alpha-1S [K04857]
KCNMA1 (132016538): potassium large conductance calcium-activated channel subfamily M alpha member 1 [K04936]
ITPR1 (132011514): inositol 1,4,5-trisphosphate receptor type 1 [K04958]
ITPR2 (132019550): inositol 1,4,5-trisphosphate receptor type 2 isoform X1 [K04959]
ITPR3 (132017890): inositol 1,4,5-trisphosphate receptor type 3 isoform X1 [K04960]
KCNJ2 (132003646): inward rectifier potassium channel 2 [K04996]
132001982: calcium-activated chloride channel regulator 1 [K05027]
CLCA2 (132002081): calcium-activated chloride channel regulator 2 [K05028]
EDN3 (132022071): endothelin-3 isoform X1 [K05227]
ADCYAP1 (132023906): LOW QUALITY PROTEIN: pituitary adenylate cyclase-activating polypeptide [K05262]
PLCB2 (131999626): 1-phosphatidylinositol 4,5-bisphosphate phosphodiesterase beta-2 isoform X1 [K05858; EC 3.1.4.11]
PLCB3 (132019538): 1-phosphatidylinositol 4,5-bisphosphate phosphodiesterase beta-3 [K05858; EC 3.1.4.11]
PLCB4 (132021732): 1-phosphatidylinositol 4,5-bisphosphate phosphodiesterase beta-4 isoform X1 [K05858; EC 3.1.4.11]
PLCB1 (132021734): 1-phosphatidylinositol 4,5-bisphosphate phosphodiesterase beta-1 isoform X1 [K05858; EC 3.1.4.11]
CREB1 (132013496): cyclic AMP-responsive element-binding protein 1 isoform X1 [K05870]
PPP3R2 (132025071): calcineurin subunit B type 2 [K06268]
ADCY5 (132011863): adenylate cyclase type 5 isoform X1 [K08045; EC 4.6.1.1]
ADCY6 (132019632): adenylate cyclase type 6 [K08046; EC 4.6.1.1]
AGT (132016189): angiotensinogen [K09821]
AQP1 (132015820): aquaporin-1 [K09864]
GUCY1A1 (132000878): guanylate cyclase soluble subunit alpha-1 [K12318; EC 4.6.1.2]
GUCY1A2 (132021657): guanylate cyclase soluble subunit alpha-2 [K12318; EC 4.6.1.2]
GUCY1B1 (132000874): guanylate cyclase soluble subunit beta-1 [K12319; EC 4.6.1.2]
132002640: guanylate cyclase soluble subunit beta-2-like [K12319; EC 4.6.1.2]
NPR1 (132025956): atrial natriuretic peptide receptor 1 isoform X1 [K12323; EC 4.6.1.2]
NPPA (132001223): natriuretic peptides A isoform X1 [K12334]
PDE3B (132022676): cGMP-inhibited 3',5'-cyclic phosphodiesterase 3B [K13296; EC 3.1.4.17]
PDE1A (132013884): dual specificity calcium/calmodulin-dependent 3',5'-cyclic nucleotide phosphodiesterase 1A isoform X1 [K13755; EC 3.1.4.17]
PDE1C (132015812): dual specificity calcium/calmodulin-dependent 3',5'-cyclic nucleotide phosphodiesterase 1C isoform X1 [K13755; EC 3.1.4.17]
PDE1B (132019759): dual specificity calcium/calmodulin-dependent 3',5'-cyclic nucleotide phosphodiesterase 1B isoform X1 [K13755; EC 3.1.4.17]
ORAI1 (132023129): calcium release-activated calcium channel protein 1 isoform X1 [K16056]
EDN1 (132017607): endothelin-1 [K16366]
EDN2 (132001663): endothelin-2 [K16367]
PDE3A (132019526): cGMP-inhibited 3',5'-cyclic phosphodiesterase 3A [K19021; EC 3.1.4.17]
PRKG2 (132007578): cGMP-dependent protein kinase 2 isoform X1 [K19477; EC 2.7.11.12]
